# Protein translocation > mitochondrion > inner mitochondrion membrane TIM22 insertion system > component Tim8

Organism: Eucalyptus grandis
Source: MapMan bin assignment (PLAZA 5.0)

Genes assigned to this bin (1):
- LOC120290321 (mitochondrial import inner membrane translocase subunit TIM8-like)

Identifier: 23.2.4.2
Parent bin: Protein translocation > mitochondrion > inner mitochondrion membrane TIM22 insertion system
